Pathway: Lysine degradation - Micrococcus porci
KEGG pathway mpor00310
Organism: Micrococcus porci (Prokaryotes > Bacteria > Actinomycetota > Micrococcus)
The steps and any description are KEGG's general ones. This genome's genes are matched to them by orthology.
Class: Metabolism > Amino acid metabolism

Reactions
* 5-Aminopentanoate <=> 5-Oxopentanoate. 5-Aminopentanoate + 2-Oxoglutarate <=> 5-Oxopentanoate + L-Glutamate (R02274, EC 2.6.1.48). Catalysed by 4-aminobutyrate aminotransferase / (S)-3-amino-2-methylpropionate transaminase / 5-aminovalerate transaminase: gabT (KW076_08845).
* 5-Oxopentanoate <=> Glutarate. 5-Oxopentanoate + NAD+ + H2O <=> Glutarate + NADH + H+ (R02401, EC 1.2.1.20). Catalysed by succinate-semialdehyde dehydrogenase / glutarate-semialdehyde dehydrogenase: KW076_10345, KW076_11725.
* Glutaryl-CoA => Crotonoyl-CoA. Glutaryl-CoA + Electron-transferring flavoprotein <=> Crotonoyl-CoA + Reduced electron-transferring flavoprotein + CO2 (R02488, EC 1.3.8.6). Catalysed by glutaryl-CoA dehydrogenase: KW076_00335, KW076_00440, KW076_03695, KW076_04285.
* Crotonoyl-CoA => (S)-3-Hydroxybutanoyl-CoA. (S)-3-Hydroxybutanoyl-CoA <=> Crotonoyl-CoA + H2O (R03026, EC 4.2.1.17). Catalysed by enoyl-CoA hydratase: KW076_00470; 3-hydroxyacyl-CoA dehydrogenase / enoyl-CoA hydratase / 3-hydroxybutyryl-CoA epimerase: KW076_03685.
* (S)-3-Hydroxybutanoyl-CoA <=> Acetoacetyl-CoA. (S)-3-Hydroxybutanoyl-CoA + NAD+ <=> Acetoacetyl-CoA + NADH + H+ (R01975, EC 1.1.1.35). Catalysed by 3-hydroxyacyl-CoA dehydrogenase / enoyl-CoA hydratase / 3-hydroxybutyryl-CoA epimerase: KW076_03685.
* Acetoacetyl-CoA => Acetyl-CoA. 2 Acetyl-CoA <=> CoA + Acetoacetyl-CoA (R00238, EC 2.3.1.16, 2.3.1.9). Catalysed by acetyl-CoA C-acetyltransferase: KW076_03650, KW076_03680, KW076_04295, KW076_08175, KW076_10485.
* Enzyme N6-(dihydrolipoyl)lysine => Enzyme N6-(lipoyl)lysine. Enzyme N6-(dihydrolipoyl)lysine + NAD+ <=> Enzyme N6-(lipoyl)lysine + NADH + H+ (R07618, EC 1.8.1.4). Catalysed by dihydrolipoyl dehydrogenase: lpdA (KW076_07355).
* 4-Trimethylammoniobutanal => 4-Trimethylammoniobutanoate. 4-Trimethylammoniobutanal + NAD+ + H2O <=> 4-Trimethylammoniobutanoate + NADH + H+ (R03283, EC 1.2.1.3). Catalysed by aldehyde dehydrogenase (NAD+): KW076_01415.
